L-threonine degradation via oxydo-reductase pathway in Yersinia canariae

Class: Amino-acid degradation. Proteins placed by automatic annotation (unreviewed entries).

Sub-pathway: glycine from L-threonine
Step 1 of 2: L-threonine 3-dehydrogenase (EC 1.1.1.103). Genes: tdh (F0T03_00380, A0A857F6Y9)
  L-threonine + NAD(+) = (2S)-2-amino-3-oxobutanoate + NADH + H(+) [RHEA:13161]
Step 2 of 2: glycine C-acetyltransferase (EC 2.3.1.29). Genes: kbl (F0T03_00375, A0A857EUQ3)
  glycine + acetyl-CoA = (2S)-2-amino-3-oxobutanoate + CoA [RHEA:20736]
